GMP biosynthesis in Pilimelia terevasa

Class: Purine metabolism. Proteins placed by automatic annotation (unreviewed entries).

Sub-pathway: GMP from XMP (L-Gln route)
Step 1 of 1: GMP synthase (glutamine-hydrolyzing) (EC 6.3.5.2). Genes: guaA (GCM10010124_03500, A0A8J3BDP3)
  XMP + L-glutamine + ATP + H2O = GMP + L-glutamate + AMP + diphosphate + 2 H(+) [RHEA:11680]
